One subsystem of Path2Models BMID000000142248, a genome-scale metabolic model of Dehalobacter sp. DCA: 6 reactions and 6 genes.
The model assigns no subsystems; reactions are grouped by the KEGG pathway of their KEGG reaction, so a group may be only a fragment of its pathway. Arrows are two-way because the pipeline did not curate directions.

1. 4-hydroxy-2-oxopentanoate pyruvate-lyase (acetaldehyde-forming), EC 4.1.3.39
   pyruvate + acetaldehyde ⇌ 4-hydroxy-2-oxopentanoate  (intracellular)
   Genes: DHBDCA_p524
   KEGG R00750

2. Phenylacetate:CoA ligase, EC 6.2.1.-, 6.2.1.30
   diphosphate(3-) + AMP + phenylacetyl-CoA(4-) ⇌ CoA + ATP + phenylacetate  (intracellular)
   Genes: DHBDCA_p1433 or DHBDCA_p653
   KEGG R02539

3. L-Phenylalanine:2-oxoglutarate aminotransferase, EC 2.6.1.1, 2.6.1.24, 2.6.1.42, 2.6.1.5, 2.6.1.57, 2.6.1.58, 2.6.1.60, 2.6.1.7, 2.6.1.9
   2-oxoglutarate + L-phenylalanine ⇌ keto-phenylpyruvate + L-glutamate  (intracellular)
   Genes: DHBDCA_p1421 or DHBDCA_p1842 or DHBDCA_p2754
   KEGG R00694

4. L-phenylalanine:NAD+ oxidoreductase (deaminating), EC 1.4.1.20, 1.4.1.9
   H2O + NAD(+) + L-phenylalanine ⇌ H(+) + NADH(2-) + NH4(+) + keto-phenylpyruvate  (intracellular)
   Genes: DHBDCA_p1421 or DHBDCA_p1842 or DHBDCA_p2754
   KEGG R00688

5. L-Phenylalanine:oxygen oxidoreductase (deaminating), EC 1.4.3.2
   H2O + dioxygen + L-phenylalanine ⇌ NH4(+) + keto-phenylpyruvate + hydrogen peroxide  (intracellular)
   Genes: DHBDCA_p1421 or DHBDCA_p1842 or DHBDCA_p2754
   KEGG R00689

6. L-phenylalanine:pyruvate aminotransferase, EC 2.6.1.58
   pyruvate + L-phenylalanine ⇌ keto-phenylpyruvate + L-alanine zwitterion  (intracellular)
   Genes: DHBDCA_p1421 or DHBDCA_p1842 or DHBDCA_p2754
   KEGG R00692

Subsystem: Phenylalanine metabolism